# Cyanoamino acid metabolism - Curtobacterium flaccumfaciens pv. flaccumfaciens P990
KEGG pathway cqf00460
Organism: Curtobacterium flaccumfaciens pv. flaccumfaciens P990 (Prokaryotes > Bacteria > Actinomycetota > Curtobacterium)
Projected from a reference pathway through KEGG orthologs, so not all of it need apply to this organism.
Class: Metabolism > Metabolism of other amino acids

[Reactions]
3-Cyano-L-alanine => gamma-Glutamyl-beta-cyanoalanine. 3-Cyano-L-alanine + L-Glutamate <=> gamma-Glutamyl-beta-cyanoalanine + H2O (R03970, EC 2.3.2.2). Catalysed by gamma-glutamyltranspeptidase / glutathione hydrolase: GBG65_08450.
3-Aminopropiononitrile => gamma-Glutamyl-beta-aminopropiononitrile. 3-Aminopropiononitrile + L-Glutamate <=> gamma-Glutamyl-beta-aminopropiononitrile + H2O (R03971, EC 2.3.2.2). Catalysed by gamma-glutamyltranspeptidase / glutathione hydrolase: GBG65_08450.
Dhurrin => (S)-4-Hydroxymandelonitrile. Dhurrin + H2O <=> (S)-4-Hydroxymandelonitrile + beta-D-Glucose (R10035, EC 3.2.1.21). Catalysed by beta-glucosidase: GBG65_03975; beta-glucosidase: GBG65_09295.
Glycine <=> L-Serine. 5,10-Methylenetetrahydrofolate + Glycine + H2O <=> Tetrahydrofolate + L-Serine (R00945, EC 2.1.2.1). Catalysed by glycine hydroxymethyltransferase: GBG65_04790.
Prunasin => Mandelonitrile. Prunasin + H2O <=> Mandelonitrile + D-Glucose (R02558, EC 3.2.1.21). Catalysed by beta-glucosidase: GBG65_03975; beta-glucosidase: GBG65_09295.
Amygdalin => Prunasin. Prunasin + D-Glucose <=> Amygdalin + H2O (R02985, EC 3.2.1.21). Catalysed by beta-glucosidase: GBG65_03975; beta-glucosidase: GBG65_09295.
Lotaustralin => (2R)-2-Hydroxy-2-methylbutanenitrile. Lotaustralin + H2O <=> (2R)-2-Hydroxy-2-methylbutanenitrile + beta-D-Glucose (R10039, EC 3.2.1.21). Catalysed by beta-glucosidase: GBG65_03975; beta-glucosidase: GBG65_09295.
Linamarin => Acetone cyanohydrin. Linamarin + H2O <=> Acetone cyanohydrin + beta-D-Glucose (R10040, EC 3.2.1.21). Catalysed by beta-glucosidase: GBG65_03975; beta-glucosidase: GBG65_09295.
